GMP biosynthesis via salvage pathway in Oceanibacterium hippocampi

Class: Purine metabolism. Proteins placed by automatic annotation (unreviewed entries).

Sub-pathway: GMP from guanine
Step 1 of 1: hypoxanthine phosphoribosyltransferase (EC 2.4.2.8); xanthine phosphoribosyltransferase (EC 2.4.2.22). Genes: gpt (OCH7691_01548, A0A1Y5SDM7)
  IMP + diphosphate = hypoxanthine + 5-phospho-alpha-D-ribose 1-diphosphate [RHEA:17973]
  GMP + diphosphate = guanine + 5-phospho-alpha-D-ribose 1-diphosphate [RHEA:25424]
  XMP + diphosphate = xanthine + 5-phospho-alpha-D-ribose 1-diphosphate [RHEA:10800]
